A KEGG organism pathway
Organism: Pseudomonas coronafaciens pv. oryzae (Prokaryotes > Bacteria > other Gammaproteobacteria > Pseudomonas)
The steps and any description are KEGG's general ones. This genome's genes are matched to them by orthology.

Reaction sequence 1
Step 1: D-Glucose 1-phosphate => dTDP-glucose. dTTP + D-Glucose 1-phosphate <=> Diphosphate + dTDP-glucose (R02328, EC 2.7.7.24). Catalysed by glucose-1-phosphate thymidylyltransferase: rfbA (POR16_19535).
Step 2: dTDP-glucose => dTDP-4-oxo-6-deoxy-D-glucose. dTDP-glucose <=> dTDP-4-oxo-6-deoxy-D-glucose + H2O (R06513, EC 4.2.1.46). Catalysed by dTDP-glucose 4,6-dehydratase: rfbB (POR16_19525), rfbB (POR16_24260).
Step 3: dTDP-4-oxo-6-deoxy-D-glucose <=> dTDP-4-dehydro-beta-L-rhamnose (R06514, EC 5.1.3.13). Catalysed by dTDP-4-dehydrorhamnose 3,5-epimerase: rfbC (POR16_19545), rfbC (POR16_24265).
Step 4: dTDP-4-dehydro-beta-L-rhamnose => dTDP-L-rhamnose. dTDP-L-rhamnose + NADP+ <=> dTDP-4-dehydro-beta-L-rhamnose + NADPH + H+ (R02777, EC 1.1.1.133). Catalysed by dTDP-4-dehydrorhamnose reductase: rfbD (POR16_19530), POR16_21735.

The pathway described above: Polyketide sugar unit biosynthesis - Pseudomonas coronafaciens pv. oryzae
KEGG pathway pcof00523
Class: Metabolism > Metabolism of terpenoids and polyketides

Modules complete in this genome
  dTDP-L-Rha biosynthesis, Glc-1P => dTDP-L-Rha (M00793)
